A KEGG organism pathway
Organism: Neodiprion lecontei (redheaded pine sawfly) (Eukaryotes > Animals > Insects > Hymenoptera)
Genes are placed on KEGG's reference pathway by orthology. The organism may not use every step.

Interactions and regulation (reference wiring, genes placed by orthology)
Cbp80 binds Cbp20 and Upf1.
The complex of Cpsf73 + CPSF2 + CPSF1 + Clp binds the complex of Wdr33 + Wdr82 + 107224722 [PPP1C]/107217885 [PPP1C] + Ssu72.
107221778 [NXF] group (107221778 [NXF], 107221779 [NXF], 107217628 [NXF], 107218210 [NXF]) binds Nxt1.
Sym binds the complex of CstF50 + su(f).
Hrb27C/Rbp6/msi binds pAbp.
eRF1 binds the complex of Upf1 + Upf2.
The complex of Upf1 + Upf2 binds eRF3.
eRF3 binds pAbp.
nonC binds mts group (mts, tws, wdb, Pp2A-29B, 107223492 [PPP2R3], 107224795 [PPP2R5]).
nonC activates Upf1 by phosphorylation and binding.
mts group binds Smg5.
Smg5 binds Upf1.
HBS1 binds pelo.

Genes
Cbp80 (107217935): nuclear cap-binding protein subunit 1 [K12882]
Cbp20 (107220746): nuclear cap-binding protein subunit 2 [K12883]
tsu (107218338): RNA-binding protein 8A [K12876]
mago (107224705): protein mago nashi homolog [K12877]
107216911: eukaryotic initiation factor 4A-III [K13025; EC 5.6.2.7]
Bin1 (107228087): histone deacetylase complex subunit SAP18 [K14324]
Pnn (107226604): pinin [K13114]
Ref1 (107216607): THO complex subunit 4 [K12881]
Dbp80 (107219016): DEAD-box helicase Dbp80 isoform X1 [K18655; EC 5.6.2.7]
Gle1 (107227323): mRNA export factor Gle1 isoform X1 [K18723]
107221778: nuclear RNA export factor 1 [K14284]
107221779: nuclear RNA export factor 1-like [K14284]
107217628: nuclear RNA export factor 1 [K14284]
107218210: nuclear RNA export factor 1 [K14284]
Nxt1 (107224816): NTF2-related export protein [K14285]
Hel25E (107224782): ATP-dependent RNA helicase WM6 [K12812; EC 5.6.2.7]
Pym (107219662): partner of Y14 and mago [K14294]
mRNA-cap (107226842): mRNA-capping enzyme [K13917; EC 2.7.7.50, 3.6.1.74]
Rnmt (107217703): mRNA cap guanine-N7 methyltransferase [K00565; EC 2.1.1.56]
Pabp2 (107223308): polyadenylate-binding protein 2-B isoform X1 [K14396]
Cpsf5 (107222505): cleavage and polyadenylation specificity factor subunit 5 [K14397]
hrg (107223085): poly(A) polymerase type 3 [K14376; EC 2.7.7.19]
cbc (107216509): protein CLP1 homolog [K14399; EC 2.7.1.78]
CPSF1 (107217924): cleavage and polyadenylation specificity factor subunit 1 isoform X1 [K14401]
CPSF2 (107225259): probable cleavage and polyadenylation specificity factor subunit 2 isoform X1 [K14402]
Cpsf73 (107223763): cleavage and polyadenylation specificity factor 73 [K14403; EC 3.1.27.-]
Clp (107227411): cleavage and polyadenylation specificity factor subunit 4 [K14404]
Wdr33 (107221552): uncharacterized protein LOC107221552 isoform X1 [K15542]
Wdr82 (107217705): WD repeat-containing protein 82 [K14962]
107224722: serine/threonine-protein phosphatase alpha-2 isoform [K06269; EC 3.1.3.16]
107217885: serine/threonine-protein phosphatase PP1-beta catalytic subunit isoform X1 [K06269; EC 3.1.3.16]
Ssu72 (107220324): RNA polymerase II subunit A C-terminal domain phosphatase SSU72 [K15544; EC 3.1.3.16]
CstF50 (107219573): cleavage stimulation factor subunit 1 [K14406]
su(f) (107222828): protein suppressor of forked [K14408]
Sym (107223704): symplekin [K06100]
Hrb27C (107223050): heterogeneous nuclear ribonucleoprotein 27C isoform X1 [K14411]
Rbp6 (107222160): RNA-binding protein Musashi homolog Rbp6 isoform X3 [K14411]
msi (107218896): RNA-binding protein Musashi homolog 2 isoform X3 [K14411]
pAbp (107223126): polyadenylate-binding protein 1 isoform X1 [K13126]
eRF1 (107226894): eukaryotic peptide chain release factor subunit 1 isoform X1 [K03265]
eRF3 (107218152): eukaryotic peptide chain release factor GTP-binding subunit ERF3A isoform X1 [K03267]
Upf1 (107223055): regulator of nonsense transcripts 1 homolog [K14326; EC 5.6.2.5, 5.6.2.3]
Upf2 (107217943): regulator of nonsense transcripts 2 isoform X1 [K14327]
nonC (107217790): serine/threonine-protein kinase SMG1 isoform X2 [K08873; EC 2.7.11.1]
Smg5 (107227578): protein SMG5 [K11125]
mts (107217507): serine/threonine-protein phosphatase 2A catalytic subunit beta isoform [K04382; EC 3.1.3.16]
Pp2A-29B (107223215): serine/threonine-protein phosphatase 2A 65 kDa regulatory subunit A alpha isoform isoform X1 [K03456]
tws (107220088): serine/threonine-protein phosphatase 2A 55 kDa regulatory subunit B beta isoform isoform X2 [K04354]
107223492: serine/threonine-protein phosphatase 2A regulatory subunit B'' subunit gamma-like [K11583]
wdb (107220968): serine/threonine-protein phosphatase 2A 56 kDa regulatory subunit epsilon isoform [K11584]
107224795: serine/threonine-protein phosphatase 2A 56 kDa regulatory subunit gamma isoform isoform X1 [K11584]
HBS1 (107216716): protein HBS1 [K14416]
pelo (107224764): protein pelota isoform X1 [K06965]

The pathway described above: mRNA surveillance pathway - Neodiprion lecontei (redheaded pine sawfly)
KEGG pathway nlo03015
Class: Genetic Information Processing > Translation
